Eurotiomycetes sp. JF 03-3F Goopy v1.0 (EurotioJF033F_1)

Carbohydrate-active enzymes of this genome, by CAZy family (JGI protein ids).
Taxonomy ID: 1709936
Lineage: cellular organisms; Eukaryota; Opisthokonta; Fungi; Dikarya; Ascomycota; saccharomyceta; Pezizomycotina; leotiomyceta; Eurotiomycetes; unclassified Eurotiomycetes
PMID: 10
Glycoside Hydrolases (GH) in 154 proteins; GlycosylTransferases (GT) in 105 proteins; Carbohydrate Esterases (CE) in 10 proteins; Auxiliary Activitys (AA) in 40 proteins; Carbohydrate-Binding Modules (CBM) in 16 proteins

GH1 (1): 614756
GH2 (5): 617594; 75668; 673282; 626111; 563078
GH3 (8): 678573; 616317; 587287; 311673; 647410; 623725; 169712; 188253
GH5 (6): 469502; 177388; 608614; 612228; 632203; 118507
GH10 (1): 604491
GH12 (2): 647212; 636119
GH13 (10): 501467; 630870; 619095; 655908; 623994; 681661; 604146; 557517; 636363; 373416
GH13+GH133 (1): 638180
GH13+GT5 (1): 695820
GH15 (1): 572045
GH15+CBM20 (1): 558420
GH16 (17): 643565; 276529; 633577; 593324; 119529; 441649; 626522; 567252; 558815; 630509; 183280; 652133; 662338; 644260; 608075; 489705; 387314
GH16+CBM50+CBM50 (1): 670746
GH17 (7): 637997; 648039; 49469; 507703; 473685; 624784; 645061
GH18 (6): 659651; 623404; 681241; 613454; 636252; 169866
GH20 (2): 687064; 5286
GH27 (1): 629105
GH28 (4): 621853; 560397; 379990; 655693
GH30 (2): 612568; 649656
GH31 (4): 164814; 643330; 177138; 658167
GH32 (2): 660040; 224724
GH35 (2): 384722; 635561
GH36 (1): 215852
GH37 (1): 569424
GH38 (1): 663510
GH43 (7): 645127; 696849; 611550; 636665; 558165; 620350; 612712
GH43+CBMnc (1): 584994
GH45 (1): 200251
GH47 (5): 645599; 124857; 399028; 146610; 10448
GH51 (2): 26771; 636940
GH55 (2): 569791; 349251
GH63 (1): 450541
GH64 (1): 174150
GH65+CBMnc (1): 278738
GH67 (1): 615040
GH72 (3): 411016; 608046; 558990
GH72+CBM43 (1): 642417
GH76 (5): 497487; 120568; 237666; 673406; 363338
GH78 (2): 557946; 676907
GH79 (2): 489633; 678022
GH81 (1): 656921
GH93 (1): 36393
GH105 (1): 674425
GH114 (1): 331546
GH125 (1): 583399
GH127 (2): 642403; 684009
GH128 (3): 646780; 628808; 649768
GH132 (2): 626982; 302991
GH142 (1): 467936
GH152 (1): 612602
GH154 (1): 627774
GHnc (10): 454650; 645210; 16923; 415853; 608298; 37817; 67473; 641107; 136708; 196673
GT1 (6): 605160; 567962; 383823; 675192; 668816; 624076
GT2 (15): 609689; 564936; 679482; 621934; 452181; 136970; 648668; 569573; 140773; 626662; 677421; 607942; 507415; 310499; 621102
GT3 (1): 214102
GT4 (5): 630950; 558379; 174807; 567028; 659638
GT8 (5): 324643; 633385; 356081; 561817; 463572
GT15 (4): 183592; 649242; 637209; 619434
GT20 (6): 678539; 196454; 467385; 633437; 547949; 205901
GT21 (1): 652486
GT22 (4): 655365; 462771; 646913; 651540
GT24 (1): 389035
GT32 (6): 465449; 338487; 622354; 620492; 639955; 611896
GT33 (1): 41675
GT34 (2): 1542; 667505
GT35 (1): 632501
GT39 (2): 500846; 615815
GT41 (1): 267196
GT43 (1): 697450
GT48 (1): 654410
GT50 (1): 469765
GT57 (2): 566310; 628891
GT58 (1): 421834
GT59 (1): 276331
GT62 (3): 393387; 559576; 666480
GT66 (1): 677276
GT69 (3): 625147; 169638; 206946
GT71 (5): 631246; 494409; 485414; 627940; 554701
GT76 (1): 650901
GT90 (4): 645283; 11544; 482274; 187729
GT91 (1): 642647
GTnc (18): 203938; 662339; 624787; 276565; 693586; 695629; 636050; 113571; 333285; 215071; 201280; 507190; 651188; 657715; 688661; 658911; 197552; 653871
CE1 (1): 225653
CE4 (4): 40920; 565095; 3462; 634344
CE9 (2): 280600; 678008
CE16 (2): 570392; 82132
AA1 (11): 382943; 153763; 387337; 614657; 580955; 653857; 603697; 437535; 649741; 571417; 648725
AA2 (2): 618692; 658763
AA3 (14): 610292; 495050; 162719; 347982; 646763; 606145; 656003; 625233; 114587; 571415; 662208; 668168; 59503; 634542
AA4 (8): 218877; 663073; 307264; 681379; 552985; 571479; 678217; 680453
AA5 (1): 689357
AA6 (1): 614911
AA11 (2): 681433; 409869
AA12 (1): 216150
CBM1+GH5 (1): 566859
CBM4+GH9 (1): 278327
CBM18+CBM18+CE4 (1): 592170
CBM18+GH16 (1): 640399
CBM21 (1): 385286
CBM48 (3): 9788; 5104; 649800
CBM48+GH13 (1): 506226
CBM50 (1): 297907
CBM50+CBM50+GHnc (1): 503615